Cationic antimicrobial peptide (CAMP) resistance - Atribacter laminatus
KEGG pathway alam01503
Organism: Atribacter laminatus (Prokaryotes > Bacteria > Atribacterota > Atribacter)
Projected from a reference pathway through KEGG orthologs, so not all of it need apply to this organism.
Class: Human Diseases > Drug resistance: antimicrobial

Interactions and regulation (reference wiring, genes placed by orthology):
* Key: -> activation, -| inhibition, => induced expression, =| repressed expression, --- binding, -+- dissociation, ..> indirect effect, -/- lost interaction, ... state change.
* lpxA -> KDO2-lipid A

Genes:
* amiC (RT761_00884): N-acetylmuramoyl-L-alanine amidase AmiC [K01448; EC 3.5.1.28]
* htrA_1 (RT761_01270): Putative serine protease HtrA [K04771; EC 3.4.21.107]
* lpxA (RT761_00353): Acyl-(acyl-carrier-protein)--UDP-N-acetylglucosamine O-acyltransferase [K00677; EC 2.3.1.129]
